Atrazine degradation - Brasilonema sennae
KEGG pathway bsen00791
Organism: Brasilonema sennae (Prokaryotes > Bacteria > Cyanobacteriota > Brasilonema)
Genes are placed on KEGG's reference pathway by orthology. The organism may not use every step.
Only part of this genome's gene assignments is listed here.
Class: Metabolism > Xenobiotics biodegradation and metabolism

[Reactions]
- Urea => CO2. Urea + H2O <=> CO2 + 2 Ammonia (R00131, EC 3.5.1.5). Catalysed by urease subunit alpha: ureC (DP114_07995); urease subunit beta: DP114_08050; urease subunit gamma: ureA (DP114_08055).
- Urea => HCO3-. Urea + 2 H2O <=> HCO3- + 2 Ammonia (R13420, EC 3.5.1.5). Catalysed by urease subunit alpha: ureC; urease subunit beta: DP114_08050; urease subunit gamma: ureA.
